CTP biosynthesis via de novo pathway in Pseudobacter ginsenosidimutans

Class: Pyrimidine metabolism. Proteins placed by automatic annotation (unreviewed entries).

Sub-pathway: UDP from UMP (UMPK route)
Step 1 of 1: UMP kinase (EC 2.7.4.22). Genes: pyrH (EV199_3444, A0A4Q7MUB2)
  UMP + ATP = UDP + ADP [RHEA:24400]

Sub-pathway: CTP from UDP
Step 2 of 2: CTP synthase (glutamine hydrolyzing) (EC 6.3.4.2). Genes: pyrG (EV199_5219, A0A4Q7MRB6)
  UTP + L-glutamine + ATP + H2O = CTP + L-glutamate + ADP + phosphate + 2 H(+) [RHEA:26426]
  L-glutamine + H2O = L-glutamate + NH4(+) [RHEA:15889]
  UTP + NH4(+) + ATP = CTP + ADP + phosphate + 2 H(+) [RHEA:16597]
